Lysine biosynthesis - Collinsella sp. zg1085
KEGG pathway coll00300
Organism: Collinsella sp. zg1085 (Prokaryotes > Bacteria > Actinomycetota > Collinsella)
Genes are placed on KEGG's reference pathway by orthology. The organism may not use every step.
Class: Metabolism > Amino acid metabolism

## Reactions
L-Aspartate => 4-Phospho-L-aspartate. ATP + L-Aspartate <=> ADP + 4-Phospho-L-aspartate (R00480, EC 2.7.2.4). Catalysed by aspartate kinase: KPC83_01350.
4-Phospho-L-aspartate => L-Aspartate 4-semialdehyde. L-Aspartate 4-semialdehyde + Orthophosphate + NADP+ <=> 4-Phospho-L-aspartate + NADPH + H+ (R02291, EC 1.2.1.11). Catalysed by aspartate-semialdehyde dehydrogenase: KPC83_01355.
L-Aspartate 4-semialdehyde => (2S,4S)-4-Hydroxy-2,3,4,5-tetrahydrodipicolinate. L-Aspartate 4-semialdehyde + Pyruvate <=> (2S,4S)-4-Hydroxy-2,3,4,5-tetrahydrodipicolinate + H2O (R10147, EC 4.3.3.7). Catalysed by 4-hydroxy-tetrahydrodipicolinate synthase: dapA (KPC83_06485).
N-Succinyl-LL-2,6-diaminoheptanedioate => LL-2,6-Diaminoheptanedioate. N-Succinyl-LL-2,6-diaminoheptanedioate + H2O <=> Succinate + LL-2,6-Diaminoheptanedioate (R02734, EC 3.5.1.18). Catalysed by succinyl-diaminopimelate desuccinylase: KPC83_03905, KPC83_05025.
UDP-N-acetylmuramoyl-L-alanyl-gamma-D-glutamyl-meso-2,6-diaminopimelate => UDP-N-acetylmuramoyl-L-alanyl-D-glutamyl-6-carboxy-L-lysyl-D-alanyl-D-alanine. ATP + UDP-N-acetylmuramoyl-L-alanyl-gamma-D-glutamyl-meso-2,6-diaminopimelate + D-Alanyl-D-alanine <=> ADP + Orthophosphate + UDP-N-acetylmuramoyl-L-alanyl-D-glutamyl-6-carboxy-L-lysyl-D-alanyl-D-alanine (R04617, EC 6.3.2.10). Catalysed by UDP-N-acetylmuramoyl-tripeptide--D-alanyl-D-alanine ligase: KPC83_02580.
L-Homoserine <=> L-Aspartate 4-semialdehyde. L-Homoserine + NAD+ <=> L-Aspartate 4-semialdehyde + NADH + H+ (R01773, EC 1.1.1.3). Catalysed by homoserine dehydrogenase: KPC83_02775.
L-Homoserine <=> L-Aspartate 4-semialdehyde. L-Homoserine + NADP+ <=> L-Aspartate 4-semialdehyde + NADPH + H+ (R01775, EC 1.1.1.3). Catalysed by homoserine dehydrogenase: KPC83_02775.
